Pathway: Pantothenate and CoA biosynthesis - Photobacterium damselae subsp. damselae
KEGG pathway pds00770
Organism: Photobacterium damselae subsp. damselae (Prokaryotes > Bacteria > other Gammaproteobacteria > Photobacterium)
Genes are placed on KEGG's reference pathway by orthology. The organism may not use every step.
Class: Metabolism > Metabolism of cofactors and vitamins

## Coenzyme A biosynthesis, pantothenate => CoA (module M00120, complete in this genome)
1. Pantothenate => D-4'-Phosphopantothenate. ATP + Pantothenate <=> ADP + D-4'-Phosphopantothenate (R03018, EC 2.7.1.33). Catalysed by type III pantothenate kinase: CAY62_00400.
2. D-4'-Phosphopantothenate => (R)-4'-Phosphopantothenoyl-L-cysteine. CTP + D-4'-Phosphopantothenate + L-Cysteine <=> CMP + Diphosphate + (R)-4'-Phosphopantothenoyl-L-cysteine (R04231, EC 6.3.2.5). Catalysed by phosphopantothenoylcysteine decarboxylase / phosphopantothenate---cysteine ligase: CAY62_13510.
3. (R)-4'-Phosphopantothenoyl-L-cysteine => Pantetheine 4'-phosphate. (R)-4'-Phosphopantothenoyl-L-cysteine <=> Pantetheine 4'-phosphate + CO2 (R03269, EC 4.1.1.36). Catalysed by phosphopantothenoylcysteine decarboxylase / phosphopantothenate---cysteine ligase: CAY62_13510.
4. Pantetheine 4'-phosphate <=> Dephospho-CoA. ATP + Pantetheine 4'-phosphate <=> Diphosphate + Dephospho-CoA (R03035, EC 2.7.7.3). Catalysed by pantetheine-phosphate adenylyltransferase: CAY62_13470.
5. Dephospho-CoA => CoA. ATP + Dephospho-CoA <=> ADP + CoA (R00130, EC 2.7.1.24). Catalysed by dephospho-CoA kinase: CAY62_12240.

## Pantothenate biosynthesis, valine/L-aspartate => pantothenate (module M00119, partly present)
1. L-Valine <=> 3-Methyl-2-oxobutanoic acid. L-Valine + 2-Oxoglutarate <=> 3-Methyl-2-oxobutanoic acid + L-Glutamate (R01214, EC 2.6.1.42). Catalysed by branched-chain amino acid aminotransferase: CAY62_14360.
2. 3-Methyl-2-oxobutanoic acid => 2-Dehydropantoate. 5,10-Methylenetetrahydrofolate + 3-Methyl-2-oxobutanoic acid + H2O <=> Tetrahydrofolate + 2-Dehydropantoate (R01226, EC 2.1.2.11). Catalysed by 3-methyl-2-oxobutanoate hydroxymethyltransferase: CAY62_12085.
3. 2-Dehydropantoate <=> (R)-Pantoate. (R)-Pantoate + NADP+ <=> 2-Dehydropantoate + NADPH + H+ (R02472, EC 1.1.1.169). Catalysed by 2-dehydropantoate 2-reductase: CAY62_03100.
4. New starting compound: L-Aspartate => beta-Alanine. L-Aspartate <=> beta-Alanine + CO2 (R00489, EC 4.1.1.11). Catalysed by aspartate 1-decarboxylase: CAY62_05970.
5. (R)-Pantoate + beta-Alanine => Pantothenate. ATP + (R)-Pantoate + beta-Alanine <=> AMP + Diphosphate + Pantothenate (R02473, EC 6.3.2.1). Catalysed by pantoate--beta-alanine ligase: CAY62_12090.

## Further reactions
  Pantetheine 4'-phosphate <=> Dephospho-CoA. Dephospho-CoA + H2O <=> Pantetheine 4'-phosphate + AMP (R03036, EC 3.6.1.9). Catalysed by nucleoside triphosphate diphosphatase: CAY62_11645.
  CoA + Apo-[acyl-carrier protein] => Acyl-carrier protein + Adenosine 3',5'-bisphosphate. CoA + Apo-[acyl-carrier protein] <=> Adenosine 3',5'-bisphosphate + Acyl-carrier protein (R01625, EC 2.7.8.7). Catalysed by holo-[acyl-carrier protein] synthase: CAY62_11665.
  Pyruvate => (S)-2-Acetolactate. (S)-2-Acetolactate + CO2 <=> 2 Pyruvate (R00226, EC 2.2.1.6). Catalysed by acetolactate synthase I/II/III large subunit: CAY62_01320, CAY62_05020, CAY62_14370; acetolactate synthase I/III small subunit: CAY62_01325; acetolactate synthase II small subunit: CAY62_14365.
  (S)-2-Acetolactate => (R)-2,3-Dihydroxy-3-methylbutanoate. (R)-2,3-Dihydroxy-3-methylbutanoate + NADP+ <=> (S)-2-Acetolactate + NADPH + H+ (R04439, EC 1.1.1.86). Catalysed by ketol-acid reductoisomerase: CAY62_14005.
  (R)-2,3-Dihydroxy-3-methylbutanoate => 3-Methyl-2-oxobutanoic acid. (R)-2,3-Dihydroxy-3-methylbutanoate <=> 3-Methyl-2-oxobutanoic acid + H2O (R04441, EC 4.2.1.9). Catalysed by dihydroxy-acid dehydratase: CAY62_14355.
  Pantetheine => Pantetheine 4'-phosphate. ATP + Pantetheine <=> ADP + Pantetheine 4'-phosphate (R02971, EC 2.7.1.33). Catalysed by type III pantothenate kinase: CAY62_00400.
  N-((R)-Pantothenoyl)-L-cysteine => (R)-4'-Phosphopantothenoyl-L-cysteine. ATP + N-((R)-Pantothenoyl)-L-cysteine <=> ADP + (R)-4'-Phosphopantothenoyl-L-cysteine (R04391, EC 2.7.1.33). Catalysed by type III pantothenate kinase: CAY62_00400.

## Compounds on the reference map, across all species
CoA; Pyruvate; L-Aspartate; Adenosine 3',5'-bisphosphate; L-Cysteine; beta-Alanine; Uracil; 3-Methyl-2-oxobutanoic acid; L-Valine; Acyl-carrier protein; 5,6-Dihydrouracil; (R)-Pantoate; Spermine; Pantetheine; Pantothenate; Dephospho-CoA; 2-Dehydropantoate; (R)-4-Dehydropantoate; (R)-3,3-Dimethylmalate; Pantetheine 4'-phosphate; 3-Ureidopropionate; D-4'-Phosphopantothenate; Apo-[acyl-carrier protein]; N-((R)-Pantothenoyl)-L-cysteine; (R)-2,3-Dihydroxy-3-methylbutanoate; (R)-4'-Phosphopantothenoyl-L-cysteine; 3-Aminopropanal; Pantothenol; (S)-2-Acetolactate; (R)-4-Phosphopantoate

## Modules complete in this genome
  Valine/isoleucine biosynthesis, pyruvate => valine / 2-oxobutanoate => isoleucine (M00019)
  Coenzyme A biosynthesis, pantothenate => CoA (M00120)

## Related pathways
  Glycolysis / Gluconeogenesis; Pyrimidine metabolism; Alanine, aspartate and glutamate metabolism; Cysteine and methionine metabolism; Arginine and proline metabolism; beta-Alanine metabolism; Propanoate metabolism
